Coenzyme A biosynthesis in Corynebacterium glutamicum ATCC 13032

Class: Cofactor biosynthesis. Proteins placed by automatic annotation (unreviewed entries).

Sub-pathway: CoA from (R)-pantothenate
Step 3 of 5: phosphopantothenoylcysteine decarboxylase (EC 4.1.1.36); phosphopantothenate--cysteine ligase (CTP) (EC 6.3.2.5). Genes: coaBC (Cgl1604, Q8NQ44)
  N-[(R)-4-phosphopantothenoyl]-L-cysteine + H(+) = (R)-4'-phosphopantetheine + CO2 [RHEA:16793]
  (R)-4'-phosphopantothenate + L-cysteine + CTP = N-[(R)-4-phosphopantothenoyl]-L-cysteine + CMP + diphosphate + H(+) [RHEA:19397]
